Pathway: O-Antigen nucleotide sugar biosynthesis - Acholeplasma oculi
KEGG pathway aoc00541
Organism: Acholeplasma oculi (Prokaryotes > Bacteria > Mycoplasmatota > Acholeplasma)
Derived from the reference map by orthology, which does not show that the pathway is active here.
Class: Metabolism > Glycan biosynthesis and metabolism

[GDP-DDmanHep biosynthesis, sedoheptulose-7P => GDP-DDmanHep (module M01028, complete in this genome)]
(1) Sedoheptulose 7-phosphate <=> D-glycero-alpha-D-manno-Heptose 7-phosphate (R09769, EC 5.3.1.28). Catalysed by D-sedoheptulose 7-phosphate isomerase: gmhA (Aocu_04600).
(2) D-glycero-alpha-D-manno-Heptose 7-phosphate => D-glycero-alpha-D-manno-Heptose 1,7-bisphosphate. D-glycero-alpha-D-manno-Heptose 7-phosphate + ATP <=> D-glycero-alpha-D-manno-Heptose 1,7-bisphosphate + ADP (R09770, EC 2.7.1.168). Catalysed by D-glycero-alpha-D-manno-heptose-7-phosphate kinase: hddA (Aocu_04590).
(3) D-glycero-alpha-D-manno-Heptose 1,7-bisphosphate => D-glycero-alpha-D-manno-Heptose 1-phosphate. D-glycero-alpha-D-manno-Heptose 1,7-bisphosphate + H2O <=> D-glycero-alpha-D-manno-Heptose 1-phosphate + Orthophosphate (R09771, EC 3.1.3.83). Catalysed by D-glycero-D-manno-heptose 1,7-bisphosphate phosphatase: gmhB (Aocu_04620).
(4) D-glycero-alpha-D-manno-Heptose 1-phosphate => GDP-D-glycero-alpha-D-manno-heptose. D-glycero-alpha-D-manno-Heptose 1-phosphate + GTP <=> GDP-D-glycero-alpha-D-manno-heptose + Diphosphate (R09772, EC 2.7.7.71). Catalysed by D-glycero-alpha-D-manno-heptose 1-phosphate guanylyltransferase: hddC (Aocu_04610).

[Further reactions]
Sedoheptulose 7-phosphate <=> D-glycero-beta-D-manno-Heptose 7-phosphate (R05645, EC 5.3.1.28). Catalysed by D-sedoheptulose 7-phosphate isomerase: gmhA.
D-glycero-beta-D-manno-Heptose 1,7-bisphosphate => D-glycero-beta-D-manno-Heptose 1-phosphate. D-glycero-beta-D-manno-Heptose 1,7-bisphosphate + H2O <=> D-glycero-beta-D-manno-Heptose 1-phosphate + Orthophosphate (R05647, EC 3.1.3.82). Catalysed by D-glycero-D-manno-heptose 1,7-bisphosphate phosphatase: gmhB.
D-Glucose 1-phosphate <=> UDP-glucose. UTP + D-Glucose 1-phosphate <=> Diphosphate + UDP-glucose (R00289, EC 2.7.7.9). Catalysed by UTP--glucose-1-phosphate uridylyltransferase: galU (Aocu_09450).
N-Acetyl-alpha-D-glucosamine 1-phosphate => UDP-N-acetyl-alpha-D-glucosamine. UTP + N-Acetyl-alpha-D-glucosamine 1-phosphate <=> Diphosphate + UDP-N-acetyl-alpha-D-glucosamine (R00416, EC 2.7.7.23). Catalysed by bifunctional UDP-N-acetylglucosamine pyrophosphorylase / glucosamine-1-phosphate N-acetyltransferase: glmU (Aocu_04280).

[Modules complete in this genome]
GDP-DDmanHep biosynthesis, sedoheptulose-7P => GDP-DDmanHep (M01028)
